MapMan bin: Amino acid metabolism > biosynthesis > aspartate family > aspartate-derived amino acids > methionine
Species: Galdieria sulphuraria
Database: MapMan bin assignment (Mercator4 X4, Ensembl Plants 39)
Identifier: 4.1.2.2.6
Parent bin: Amino acid metabolism > biosynthesis > aspartate family > aspartate-derived amino acids
Child terms with annotated genes: Amino acid metabolism > biosynthesis > aspartate family > aspartate-derived amino acids > methionine > transsulfuration pathway (2); Amino acid metabolism > biosynthesis > aspartate family > aspartate-derived amino acids > methionine > L-homocysteine S-methyltransferase activities (1); Amino acid metabolism > biosynthesis > aspartate family > aspartate-derived amino acids > methionine > S-methylmethionine cycle (1); Amino acid metabolism > biosynthesis > aspartate family > aspartate-derived amino acids > methionine > salvage pathway (2)

Amino acid metabolism > biosynthesis > aspartate family > aspartate-derived amino acids > methionine > transsulfuration pathway (2):
Gasu_58810, Gasu_38670

Amino acid metabolism > biosynthesis > aspartate family > aspartate-derived amino acids > methionine > L-homocysteine S-methyltransferase activities (1):
Gasu_34920

Amino acid metabolism > biosynthesis > aspartate family > aspartate-derived amino acids > methionine > S-methylmethionine cycle (1):
- Gasu_25460 (homocysteine S-methyltransferase)

Amino acid metabolism > biosynthesis > aspartate family > aspartate-derived amino acids > methionine > salvage pathway (2):
Gasu_26740, Gasu_44120
